One subsystem of AGORA2 Dorea longicatena ERR2230069, a genome-scale metabolic model of Dorea longicatena ERR2230069, version 2.01: 52 reactions and 19 genes.

1. CDP-glycerol polyglycerophosphate glycerophosphotransferase
   N-Acetyl-beta-D-mannosaminyl-1,4-N-acetyl-D- glucosaminyldiphosphoundecaprenol + 45 CDPglycerol ⇌ 45 CMP + 45 H+ + Prenol-45n teichoic acid  (cytosol)
   Genes: unknown gene and ERR2230069.contigs.RAST.CDS.1570

2. D-alanine-polyphosphoribitol ligase
   45 D-alanine + 45 ATP + Prenol-45n teichoic acid → 45 AMP + 45 H2O + 45 Diphosphate + Prenol-45n teichoic acid-alanine substituted  (cytosol)

3. Teichoic acid D-alanine substituted export
   Peptidoglycan polymer (n-1 subunits) + Prenol-45n teichoic acid-alanine substituted ⇌ glycerol teichoic acid (n=45), linked, D-ala substituted + Undecaprenyl phosphate  (cytosol)
   Genes: unknown gene and (ERR2230069.contigs.RAST.CDS.616 or ERR2230069.contigs.RAST.CDS.1563)

4. UDP-N-acetylglucosamine:undecaprenylphosphate N-acetylglucosamine -1-phosphate transferase, EC 2.7.8.33
   UDP-N-acetyl-alpha-D-glucosamine(2-) + Undecaprenyl phosphate → UMP + Undecaprenyl diphospho N-acetyl-glucosamine  (cytosol)

5. Minor teichoic acid synthesis (n=30)
   H2O + 30 UDP-N-acetyl-D-galactosamine(2-) + 30 UDPglucose ⇌ minor teichoic acid (acetylgalactosamine glucose phosphate, n=30) + 30 UDP + 30 UMP  (cytosol)

6. phospho-N-acetylmuramoyl-pentapeptide-transferase (gamma-glutamate), EC 2.7.8.13
   UDP-N-acetylmuramoyl-L-alanyl-gamma-D-glutamyl-L-lysyl-D-alanyl-D-alanine + Undecaprenyl phosphate → Undecaprenyl-diphospho-N-acetylmuramoyl-L-alanyl-gamma-D-glutamyl-L-lysyl-D-alanyl-D-alanine + UMP  (cytosol)
   Genes: ERR2230069.contigs.RAST.CDS.110

7. UDP-N-acetylglucosamine-N-acetylmuramyl-(pentapeptide)pyrophosphoryl-undecaprenol N-acetylglucosamine transferase, EC 2.4.1.227
   Undecaprenyl-diphospho-N-acetylmuramoyl-L-alanyl-gamma-D-glutamyl-L-lysyl-D-alanyl-D-alanine + UDP-N-acetyl-alpha-D-glucosamine(2-) → H+ + Undecaprenyl-diphospho-N-acetylmuramoyl-(N-acetylglucosamine)-L-alanyl-gamma-D-glutamyl-L-lysyl-D-alanyl-D-alanine + UDP  (cytosol)
   Genes: ERR2230069.contigs.RAST.CDS.1483

8. glutamine synthetase (uaaGgla), EC 6.3.1.2
   ATP + Ammonium + Undecaprenyl-diphospho-N-acetylmuramoyl-(N-acetylglucosamine)-L-alanyl-gamma-D-glutamyl-L-lysyl-D-alanyl-D-alanine → ADP + H+ + phosphate + Undecaprenyl-diphospho-N-acetylmuramoyl-(N-acetylglucosamine)-L-alanyl-D-isoglutaminyl-L-lysyl-D-alanyl-D-alanine  (cytosol)
   Genes: ERR2230069.contigs.RAST.CDS.2905

9. phospho-N-acetylmuramoyl-pentapeptide-transferase (meso-2,6-diaminopimelate), EC 2.7.8.13
   Undecaprenyl phosphate + UDP-N-acetylmuramoyl-L-alanyl-D-glutamyl-meso-2,6-diaminopimeloyl-D-alanyl-D-alanine → Undecaprenyl-diphospho-N-acetylmuramoyl-L-alanyl-D-glutamyl-meso-2,6-diaminopimeloyl-D-alanyl-D-alanine + UMP  (cytosol)
   Genes: ERR2230069.contigs.RAST.CDS.110

10. UDP-N-acetylglucosamine-N-acetylmuramyl-(pentapeptide)pyrophosphoryl-undecaprenol N-acetylglucosamine transferase, EC 2.4.1.227
   UDP-N-acetyl-alpha-D-glucosamine(2-) + Undecaprenyl-diphospho-N-acetylmuramoyl-L-alanyl-D-glutamyl-meso-2,6-diaminopimeloyl-D-alanyl-D-alanine → H+ + Undecaprenyl-diphospho-N-acetylmuramoyl-(N-acetylglucosamine)-L-ala-D-glu-meso-2,6-diaminopimeloyl-D-ala-D-ala + UDP  (cytosol)
   Genes: ERR2230069.contigs.RAST.CDS.1483

11. glutamine synthetase (uaagmda), EC 6.3.1.2
   ATP + Ammonium + Undecaprenyl-diphospho-N-acetylmuramoyl-(N-acetylglucosamine)-L-ala-D-glu-meso-2,6-diaminopimeloyl-D-ala-D-ala → ADP + H+ + phosphate + Undecaprenyl-diphospho-N-acetylmuramoyl-(N-acetylglucosamine)-L-alanyl-D-glutaminyl-meso-2,6-diaminopimeloyl-D-alanyl-D-alanine  (cytosol)
   Genes: ERR2230069.contigs.RAST.CDS.2905

12. Peptidoglycan subunit synthesis
   Peptidoglycan polymer (n-1 subunits) + H+ + Undecaprenyl-diphospho-N-acetylmuramoyl-(N-acetylglucosamine)-L-ala-D-glu-meso-2,6-diaminopimeloyl-D-ala-D-ala → Peptidoglycan polymer (n subunits) + CO2 + Undecaprenyl diphosphate  (cytosol)
   Genes: ERR2230069.contigs.RAST.CDS.1627

13. undecaprenyl-diphosphatase, EC 3.6.1.27
   H2O + Undecaprenyl diphosphate → H+ + phosphate + Undecaprenyl phosphate  (cytosol)
   Genes: ERR2230069.contigs.RAST.CDS.1069

14. Teichoic acid glucose substituted export
   Peptidoglycan polymer (n-1 subunits) + Prenol-45n teichoic acid-glucose substituted ⇌ glycerol teichoic acid (n=45), linked, glucose substituted + Undecaprenyl phosphate  (cytosol)
   Genes: (ERR2230069.contigs.RAST.CDS.616 or ERR2230069.contigs.RAST.CDS.1563) and unknown gene

15. Teichoic acid unsubstituted export
   Peptidoglycan polymer (n-1 subunits) + Prenol-45n teichoic acid ⇌ glycerol teichoic acid (n=45), linked, unsubstituted + Undecaprenyl phosphate  (cytosol)
   Genes: (ERR2230069.contigs.RAST.CDS.616 or ERR2230069.contigs.RAST.CDS.1563) and unknown gene

16. Polyglycerol-phosphate alpha-glucosyltransferase
   Prenol-45n teichoic acid + 45 UDPglucose ⇌ 45 H+ + Prenol-45n teichoic acid-glucose substituted + 45 UDP  (cytosol)

17. glucosamine-1-phosphate N-acetyltransferase, EC 2.3.1.157
   Acetyl-CoA + D-Glucosamine 1-phosphate → N-Acetyl-D-glucosamine 1-phosphate + CoA + H+  (cytosol)
   Genes: unknown gene and ERR2230069.contigs.RAST.CDS.1158

18. glutamine synthetase (uaaAgld), EC 6.3.1.2
   ATP + Ammonium + Undecaprenyl-diphospho-N-acetylmuramoyl-(N-acetylglucosamine)-L-alanyl-D-glutamyl-L-lysyl-D-alanyl-D-alanine → ADP + H+ + phosphate + Undecaprenyl-diphospho-N-acetylmuramoyl-(N-acetylglucosamine)-L-alanyl-D-glutaminyl-L-lysyl-D-alanyl-D-alanine  (cytosol)
   Genes: ERR2230069.contigs.RAST.CDS.2905

19. Hexadecanoyl(palmitoyl)-glycerol-3-phosphate O-acyltransferase
   Glycerol 3-phosphate + fa6coa,Iso-C16:0 CoA Isohexadecanoyl-CoA ⇌ 1-hexadecanoyl-sn-glycerol 3-phosphate + CoA  (cytosol)
   Genes: ERR2230069.contigs.RAST.CDS.157 and ERR2230069.contigs.RAST.CDS.1837

20. isoheptadecanoyl-UDP-glucosyltransferase (monoglucosyl)
   1,2-Diisoheptadecanoyl-sn-glycerol + UDPglucose ⇌ H+ + Monoglucosyl-1,2 diisoheptadecanoylglycerol + UDP  (cytosol)
   Genes: ERR2230069.contigs.RAST.CDS.1521

21. isoheptadecanoyl-UDP-glucosyltransferase (diglucosyl)
   Monoglucosyl-1,2 diisoheptadecanoylglycerol + UDPglucose ⇌ Diglucosyl-1,2 diisoheptadecanoylglycerol + H+ + UDP  (cytosol)
   Genes: ERR2230069.contigs.RAST.CDS.1521

22. isoheptadecanoyl-lipoteichoic acid synthesis (n=24), linked, unsubstituted, EC 2.7.8.12
   24 CDPglycerol + Diglucosyl-1,2 diisoheptadecanoylglycerol ⇌ 24 CMP + 24 H+ + Isoheptadecanoyllipoteichoic acid (n=24), linked, unsubstituted  (cytosol)
   Genes: ERR2230069.contigs.RAST.CDS.1570

23. isopentadecanoyl-UDP-glucosyltransferase (monoglucosyl)
   1,2-Diisopentadecanoyl-sn-glycerol + UDPglucose ⇌ H+ + Monoglucosyl-1,2 diisopentadecanoylglycerol + UDP  (cytosol)
   Genes: ERR2230069.contigs.RAST.CDS.1521

24. isopentadecanoyl-UDP-glucosyltransferase (diglucosyl)
   Monoglucosyl-1,2 diisopentadecanoylglycerol + UDPglucose ⇌ Diglucosyl-1,2 diisopentadecanoylglycerol + H+ + UDP  (cytosol)
   Genes: ERR2230069.contigs.RAST.CDS.1521

25. isopentadecanoyl-lipoteichoic acid synthesis (n=24), linked, unsubstituted, EC 2.7.8.12
   24 CDPglycerol + Diglucosyl-1,2 diisopentadecanoylglycerol ⇌ 24 CMP + 24 H+ + Isopentadecanoyllipoteichoic acid (n=24), linked, unsubstituted  (cytosol)
   Genes: ERR2230069.contigs.RAST.CDS.1570

26. isotetradecanoyl-UDP-glucosyltransferase (monoglucosyl)
   1,2-Diisotetradecanoyl-sn-glycerol + UDPglucose ⇌ H+ + Monoglucosyl-1,2 diisotetradecanoylglycerol + UDP  (cytosol)
   Genes: ERR2230069.contigs.RAST.CDS.1521

27. isotetradecanoyl-UDP-glucosyltransferase (diglucosyl)
   Monoglucosyl-1,2 diisotetradecanoylglycerol + UDPglucose ⇌ Diglucosyl-1,2 diisotetradecanoylglycerol + H+ + UDP  (cytosol)
   Genes: ERR2230069.contigs.RAST.CDS.1521

28. isotetradecanoyl-lipoteichoic acid synthesis (n=24), linked, unsubstituted, EC 2.7.8.12
   24 CDPglycerol + Diglucosyl-1,2 diisotetradecanoylglycerol ⇌ 24 CMP + 24 H+ + Isotetradecanoyllipoteichoic acid (n=24), linked, unsubstituted  (cytosol)
   Genes: ERR2230069.contigs.RAST.CDS.1570

29. isohexadecanoyl-UDP-glucosyltransferase (monoglucosyl)
   1,2-Diisohexadecanoyl-sn-glycerol + UDPglucose ⇌ H+ + Monoglucosyl-1,2 diisohexadecanoylglycerol + UDP  (cytosol)
   Genes: ERR2230069.contigs.RAST.CDS.1521

30. isohexadecanoyl-UDP-glucosyltransferase (diglucosyl)
   Monoglucosyl-1,2 diisohexadecanoylglycerol + UDPglucose ⇌ Diglucosyl-1,2 diisohexadecanoylglycerol + H+ + UDP  (cytosol)
   Genes: ERR2230069.contigs.RAST.CDS.1521

31. isohexadecanoyl-lipoteichoic acid synthesis (n=24), linked, unsubstituted, EC 2.7.8.12
   24 CDPglycerol + Diglucosyl-1,2 diisohexadecanoylglycerol ⇌ 24 CMP + 24 H+ + Isohexadecanoyllipoteichoic acid (n=24), linked, unsubstituted  (cytosol)
   Genes: ERR2230069.contigs.RAST.CDS.1570

32. Myristoyl-UDP-glucosyltransferase monoglucosyl
   1,2-Diacyl-sn-glycerol (ditetradecanoyl, n-C14:0) + UDPglucose ⇌ H+ + Monoglucosyl-1,2 dimyristoylglycerol + UDP  (cytosol)
   Genes: ERR2230069.contigs.RAST.CDS.1521

33. Myristoyl-UDP-glucosyltransferase diglucosyl
   Monoglucosyl-1,2 dimyristoylglycerol + UDPglucose ⇌ Diglucosyl-1,2 dimyristoylglycerol + H+ + UDP  (cytosol)
   Genes: ERR2230069.contigs.RAST.CDS.1521

34. myristoyl-lipoteichoic acid synthesis (n=24), linked, unsubstituted, EC 2.7.8.12
   24 CDPglycerol + Diglucosyl-1,2 dimyristoylglycerol ⇌ 24 CMP + 24 H+ + Myristoyllipoteichoic acid (n=24), linked, unsubstituted  (cytosol)
   Genes: ERR2230069.contigs.RAST.CDS.1570

35. phosphoglucosamine mutase, EC 5.4.2.10
   D-Glucosamine 1-phosphate ⇌ D-Glucosamine 6-phosphate  (cytosol)
   Genes: ERR2230069.contigs.RAST.CDS.2035

36. Palmitoyl-UDP-glucosyltransferase monoglucosyl
   1,2-Diacyl-sn-glycerol (dihexadecanoyl, n-C16:0) + UDPglucose ⇌ H+ + Monoglucosyl-1,2 dipalmitoylglycerol + UDP  (cytosol)
   Genes: ERR2230069.contigs.RAST.CDS.1521

37. Palmitoyl-UDP-glucosyltransferase diglucosyl
   Monoglucosyl-1,2 dipalmitoylglycerol + UDPglucose ⇌ Diglucosyl-1,2 dipalmitoylglycerol + H+ + UDP  (cytosol)
   Genes: ERR2230069.contigs.RAST.CDS.1521

38. palmitoyl-lipoteichoic acid synthesis (n=24), linked, unsubstituted, EC 2.7.8.12
   24 CDPglycerol + Diglucosyl-1,2 dipalmitoylglycerol ⇌ 24 CMP + 24 H+ + Palmitoyllipoteichoic acid (n=24), linked, unsubstituted  (cytosol)
   Genes: ERR2230069.contigs.RAST.CDS.1570

39. Stearoyl-glycerol-3-phosphate O-acyltransferase
   Glycerol 3-phosphate + Stearoyl-CoA (n-C18:0CoA) → 1-octadecanoyl-sn-glycerol 3-phosphate + CoA  (cytosol)
   Genes: ERR2230069.contigs.RAST.CDS.157 and ERR2230069.contigs.RAST.CDS.1837

40. Stearoyl-UDP-glucosyltransferase monoglucosyl
   1,2-Diacyl-sn-glycerol (dioctadecanoyl, n-C18:0) + UDPglucose → H+ + Monoglucosyl-1,2 distearoylglycerol + UDP  (cytosol)
   Genes: ERR2230069.contigs.RAST.CDS.1521

41. Stearoyl-UDP-glucosyltransferase diglucosyl
   Monoglucosyl-1,2 distearoylglycerol + UDPglucose → Diglucosyl-1,2 distearoylglycerol + H+ + UDP  (cytosol)
   Genes: ERR2230069.contigs.RAST.CDS.1521

42. stearoyl-lipoteichoic acid synthesis (n=24), linked, unsubstituted, EC 2.7.8.12
   24 CDPglycerol + Diglucosyl-1,2 distearoylglycerol ⇌ 24 CMP + 24 H+ + Stearoyllipoteichoic acid (n=24), linked, unsubstituted  (cytosol)
   Genes: ERR2230069.contigs.RAST.CDS.1570

43. Tetradecanoyl-CoA(myristoyl)-glycerol-3-phosphate O-acyltransferase
   Glycerol 3-phosphate + Tetradecanoyl-CoA (n-C14:0CoA) ⇌ 1-tetradecanoyl-sn-glycerol 3-phosphate + CoA  (cytosol)
   Genes: ERR2230069.contigs.RAST.CDS.1837 and ERR2230069.contigs.RAST.CDS.157

44. DTDP-4-Dehydrorhamnose 3, 5-Epimerase, EC 5.1.3.13
   dTDP-4-dehydro-6-deoxy-alpha-D-glucose(2-) → dTDP-4-dehydro-6-deoxy-L-mannose(2-)  (cytosol)
   Genes: ERR2230069.contigs.RAST.CDS.1550

45. anteisopentadecanoyl-lipoteichoic acid synthesis (n=24), linked, unsubstituted, EC 2.7.8.12
   24 CDPglycerol + Diglucosyl-1,2 dianteisopentadecanoylglycerol ⇌ Anteisopentadecanoyllipoteichoic acid (n=24), linked, unsubstituted + 24 CMP + 24 H+  (cytosol)
   Genes: ERR2230069.contigs.RAST.CDS.1570

46. anteisoheptadecanoyl-lipoteichoic acid synthesis (n=24), linked, unsubstituted, EC 2.7.8.12
   24 CDPglycerol + Diglucosyl-1,2 dianteisoheptadecanoylglycerol ⇌ Anteisoheptadecanoyllipoteichoic acid (n=24), linked, unsubstituted + 24 CMP + 24 H+  (cytosol)
   Genes: ERR2230069.contigs.RAST.CDS.1570

47. UDP-N-acetylenolpyruvoylglucosamine reductase, EC 1.1.1.158
   H+ + NADPH + UDP-N-acetyl-3-O-(1-carboxyvinyl)-D-glucosamine → NADP+ + UDP-N-acetylmuramate  (cytosol)
   Genes: ERR2230069.contigs.RAST.CDS.2072

48. UDP-N-acetylmuramoyl-L-alanine synthetase, EC 6.3.2.8
   L-alanine + ATP + UDP-N-acetylmuramate → ADP + H+ + phosphate + UDP-N-acetylmuramoyl-L-alanine  (cytosol)
   Genes: ERR2230069.contigs.RAST.CDS.2324

49. UDP-N-acetylmuramoyl-L-alanyl-D-glutamate synthetase, EC 6.3.2.9
   ATP + D-Glutamate + UDP-N-acetylmuramoyl-L-alanine → ADP + H+ + phosphate + UDP-N-acetylmuramoyl-L-alanyl-D-glutamate  (cytosol)
   Genes: ERR2230069.contigs.RAST.CDS.111

50. UDP-N-acetylmuramoyl-L-alanyl-D-glutamyl-meso-2,6-diaminopimelate synthetase, EC 6.3.2.13
   meso-2,6-Diaminoheptanedioate + ATP + UDP-N-acetylmuramoyl-L-alanyl-D-glutamate → ADP + H+ + phosphate + UDP-N-acetylmuramoyl-L-alanyl-D-gamma-glutamyl-meso-2,6-diaminopimelate  (cytosol)
   Genes: ERR2230069.contigs.RAST.CDS.3295

51. UDP-N-acetylmuramoyl-L-alanyl-D-glutamyl-meso-2,6-diaminopimeloyl-D-alanyl-D-alanine synthetase, EC 6.3.2.15
   D-Alanyl-D-alanine + ATP + UDP-N-acetylmuramoyl-L-alanyl-D-gamma-glutamyl-meso-2,6-diaminopimelate → ADP + H+ + phosphate + UDP-N-acetylmuramoyl-L-alanyl-D-glutamyl-meso-2,6-diaminopimeloyl-D-alanyl-D-alanine  (cytosol)

52. Undecaprenyl diphosphate synthase, EC 2.5.1.31
   Farnesyl diphosphate + 8 Isopentenyl diphosphate → 8 Diphosphate + Undecaprenyl diphosphate  (cytosol)
   Genes: ERR2230069.contigs.RAST.CDS.2837

Genes: ERR2230069.contigs.RAST.CDS.1570, ERR2230069.contigs.RAST.CDS.1158, ERR2230069.contigs.RAST.CDS.2905, ERR2230069.contigs.RAST.CDS.157, ERR2230069.contigs.RAST.CDS.1837, ERR2230069.contigs.RAST.CDS.1521, ERR2230069.contigs.RAST.CDS.110, ERR2230069.contigs.RAST.CDS.1627, ERR2230069.contigs.RAST.CDS.2035, ERR2230069.contigs.RAST.CDS.1550, ERR2230069.contigs.RAST.CDS.616, ERR2230069.contigs.RAST.CDS.1563, ERR2230069.contigs.RAST.CDS.3295, ERR2230069.contigs.RAST.CDS.1483, ERR2230069.contigs.RAST.CDS.111, ERR2230069.contigs.RAST.CDS.2324, ERR2230069.contigs.RAST.CDS.2072, ERR2230069.contigs.RAST.CDS.1069, ERR2230069.contigs.RAST.CDS.2837

Subsystem: Cell wall biosynthesis